# Galactose metabolism - Beijerinckia indica
KEGG pathway bid00052
Organism: Beijerinckia indica (Prokaryotes > Bacteria > Alphaproteobacteria > Beijerinckia)
The steps and any description are KEGG's general ones. This genome's genes are matched to them by orthology.
Class: Metabolism > Carbohydrate metabolism

## Galactose degradation, Leloir pathway, galactose => alpha-D-glucose-1P (module M00632, partly present)
1) D-Galactose <=> alpha-D-Galactose (R10619, EC 5.1.3.3). Catalysed by aldose 1-epimerase: Bind_3076.
2) alpha-D-Galactose => alpha-D-Galactose 1-phosphate. Reaction R01092. No gene is listed for this step.
3) alpha-D-Galactose 1-phosphate + UDP-glucose <=> UDP-alpha-D-galactose + D-Glucose 1-phosphate. Reaction R00955. No gene is listed for this step.
4) UDP-alpha-D-galactose <=> UDP-glucose. UDP-glucose <=> UDP-alpha-D-galactose (R00291, EC 5.1.3.2). Catalysed by UDP-glucose 4-epimerase: Bind_1866.

## Further reactions
2-Dehydro-3-deoxy-D-galactonate => 2-Dehydro-3-deoxy-6-phospho-D-galactonate. ATP + 2-Dehydro-3-deoxy-D-galactonate <=> ADP + 2-Dehydro-3-deoxy-6-phospho-D-galactonate (R03387, EC 2.7.1.58). Catalysed by 2-dehydro-3-deoxygalactonokinase: Bind_2872.
2-Dehydro-3-deoxy-6-phospho-D-galactonate => D-Glyceraldehyde 3-phosphate. 2-Dehydro-3-deoxy-6-phospho-D-galactonate <=> Pyruvate + D-Glyceraldehyde 3-phosphate (R01064, EC 4.1.2.21). Catalysed by 2-dehydro-3-deoxyphosphogalactonate aldolase: Bind_2871.
D-Tagatose <=> D-Tagatose 6-phosphate. ATP + D-Tagatose <=> ADP + D-Tagatose 6-phosphate (R02927, EC 2.7.1.101). Catalysed by tagatose kinase: Bind_2482.
D-Tagatose 1,6-bisphosphate <=> Glycerone phosphate + D-Glyceraldehyde 3-phosphate (R01069, EC 4.1.2.40). Catalysed by D-tagatose-1,6-bisphosphate aldolase subunit GatZ/KbaZ: Bind_2483.
D-Galactose => D-Galactono-1,4-lactone. D-Galactose + NAD+ <=> D-Galactono-1,4-lactone + NADH + H+ (R01094, EC 1.1.1.48). Catalysed by D-galactose 1-dehydrogenase: Bind_3077.
D-Galactose => D-Galactono-1,4-lactone. D-Galactose + NADP+ <=> D-Galactono-1,4-lactone + NADPH + H+ (R01097, EC 1.1.1.48). Catalysed by D-galactose 1-dehydrogenase: Bind_3077.
alpha-D-Glucose <=> alpha-D-Glucose 6-phosphate. ATP + alpha-D-Glucose <=> ADP + alpha-D-Glucose 6-phosphate (R01786, EC 2.7.1.2). Catalysed by glucokinase: Bind_2915, Bind_3293.
D-Glucose 1-phosphate <=> UDP-glucose. UTP + D-Glucose 1-phosphate <=> Diphosphate + UDP-glucose (R00289, EC 2.7.7.9). Catalysed by UTP--glucose-1-phosphate uridylyltransferase: Bind_0435.
D-Glucose 1-phosphate <=> alpha-D-Glucose 6-phosphate (R00959, EC 5.4.2.2). Catalysed by phosphomannomutase / phosphoglucomutase: Bind_3580.
